Lipoprotein biosynthesis (signal peptide cleavage) in Nocardia uniformis

Class: Protein modification. Proteins placed by automatic annotation (unreviewed entries).

Other members. Genes: lspA (HLB23_20065, A0A849C3F9)
